Glycosylphosphatidylinositol-anchor biosynthesis in Marchantia polymorpha

Class: Glycolipid biosynthesis. Proteins placed by automatic annotation (unreviewed entries).

Other members. Genes: MARPO_0096s0067 (A0A2R6WFU9), MARPO_0092s0019 (A0A2R6WGS1), MARPO_0092s0030 (A0A2R6WGU2), MARPO_0088s0063 (A0A2R6WI32), MARPO_0079s0001 (A0A2R6WKU9), MARPO_0069s0027 (A0A2R6WP99), MARPO_0064s0006 (A0A2R6WR78), MARPO_0056s0054 (A0A2R6WUS0), MARPO_0045s0104 (A0A2R6X020), MARPO_0040s0060 (A0A2R6X2P1), MARPO_0029s0047 (A0A2R6X8V1), MARPO_0027s0070 (A0A2R6XA26), MARPO_0007s0201 (A0A2R6XNX2), MARPO_0005s0096 (A0A2R6XQQ4), MARPO_0005s0227 (A0A2R6XR67), MARPO_0001s0316 (A0A2R6XW44)
